Chromatin organisation > chromatin structure > DNA bridging > linker histone (H1)
Cenchrus purpureus, MapMan bin assignment (PLAZA 5.0)

Identifier: 12.1.2.1
Parent bin: Chromatin organisation > chromatin structure > DNA bridging

Genes assigned to this bin (9):
- GWHGAORA009477
- GWHGAORA009501
- GWHGAORA017523
- GWHGAORA020051
- GWHGAORA021771
- GWHGAORA046894
- GWHGAORA050545
- GWHGAORA053800
- GWHGAORA062755
